Type VI secretion system in Paludibaculum fermentans P105

Genome GCF_015277775.1 (Acidobacteriota); 13 of 25 orthologous groups present.

- TssA, Type VI secretion system cap component TssA/VasJ/EvfE, contains ImpA_N domain (COG3515): IRI77_RS00280 (WP_194450098.1, 635 aa), IRI77_RS33515 (WP_194449285.1, 646 aa)
- TssB, Type VI secretion system sheath component TssB/VipA/Hcp2 (COG3516): IRI77_RS00260 (WP_228486531.1, 174 aa), IRI77_RS33490 (WP_194449280.1, 175 aa), IRI77_RS36315 (WP_194449806.1, 499 aa)
- TssC, Type VI secretion system sheath component TssC/VipB (COG3517): IRI77_RS00265 (WP_194450095.1, 495 aa), IRI77_RS33495 (WP_194449281.1, 499 aa), IRI77_RS36315 (WP_194449806.1, 499 aa)
- TssD, Type VI secretion system tube protein TssD/Hcp (COG3157): IRI77_RS00270 (WP_194450096.1, 168 aa), IRI77_RS33500 (WP_194449282.1, 158 aa), IRI77_RS33505 (WP_194449283.1, 169 aa)
- TssE, Type VI secretion system baseplate component TssE (COG3518): IRI77_RS00285 (WP_194450099.1, 161 aa), IRI77_RS33520 (WP_194449286.1, 165 aa)
- TssF, Type VI secretion system baseplate component TssF/VasA (COG3519): IRI77_RS00290 (WP_194450100.1, 613 aa), IRI77_RS33525 (WP_194449287.1, 612 aa)
- TssG, Type VI secretion system baseplate component TssG (COG3520): IRI77_RS00295 (WP_194450101.1, 347 aa), IRI77_RS33530 (WP_194449288.1, 379 aa)
- TssI, Type VI secretion system spike component VgrG/TssI (COG3501): IRI77_RS00300 (WP_194450102.1, 701 aa), IRI77_RS33540 (WP_194449290.1, 937 aa)
- TssK, Type VI secretion system baseplate component TssK/ImpJ/VasE (COG3522): IRI77_RS00200 (WP_194450085.1, 445 aa), IRI77_RS00250 (WP_194450093.1, 454 aa), IRI77_RS33465 (WP_194449275.1, 450 aa), IRI77_RS33475 (WP_194449277.1, 449 aa)
- TssL, Type VI secretion system membrane component TssL/VasF/DotU (COG3455): IRI77_RS00195 (WP_194450084.1, 238 aa), IRI77_RS33480 (WP_228486453.1, 240 aa)
- TssM, Type VI secretion system membrane component TssM/ImcF/VasK (COG3523): IRI77_RS00190 (WP_194450083.1, 1156 aa), IRI77_RS33485 (WP_194449279.1, 1160 aa)
- PAAR, Type VI secretion system tip component, contains N-terminal Pro-Ala-Ala-Arg (PAAR) domain (COG4104): IRI77_RS00310 (WP_228486532.1, 94 aa), IRI77_RS28370 (WP_228486361.1, 132 aa)
- TagJ, Type VI secretion system component TagJ/ImpE (COG4455): IRI77_RS00275 (WP_194450097.1, 249 aa), IRI77_RS33510 (WP_194449284.1, 241 aa)
Not found in this genome: TssJ (COG3521), TssN (COG6047), TssO (COG6048), Fha1 (COG3456), TagF (COG3913), TagO (COG6040), Tai4 (COG6045), Tsi6 (COG6042), Tsi6 (COG6043), TsiV (COG6046), Tae4 (COG6044), VasL (COG6041)
